Coenzyme metabolism > thiamine pyrophosphate biosynthesis > hydroxymethylpyrimidine diphosphate biosynthesis > thiamine monophosphate phosphatase (Th2)
Helianthus annuus, MapMan bin assignment (PLAZA 5.0)

Identifier: 7.2.1.3
Parent bin: Coenzyme metabolism > thiamine pyrophosphate biosynthesis > hydroxymethylpyrimidine diphosphate biosynthesis

Genes assigned to this bin (7):
- HanXRQChr14g0443151
- HanXRQChr10g0280201
- HanXRQChr11g0327251
- HanXRQChr14g0431491
- HanXRQChr14g0442421
- HanXRQChr15g0471721
- HanXRQChr12g0384431
